D-Amino acid metabolism - Natronosporangium hydrolyticum
KEGG pathway nhy00470
Organism: Natronosporangium hydrolyticum (Prokaryotes > Bacteria > Actinomycetota > Natronosporangium)
The steps and any description are KEGG's general ones. This genome's genes are matched to them by orthology.
Only part of this genome's gene assignments is listed here.
Class: Metabolism > Metabolism of other amino acids

## Reactions
* 1-Pyrroline-4-hydroxy-2-carboxylate => 2,5-Dioxopentanoate. 1-Pyrroline-4-hydroxy-2-carboxylate + H2O <=> 2,5-Dioxopentanoate + Ammonia (R02280, EC 3.5.4.22). Catalysed by 1-pyrroline-4-hydroxy-2-carboxylate deaminase: JQS43_00395.
* cis-4-Hydroxy-D-proline => 1-Pyrroline-4-hydroxy-2-carboxylate. cis-4-Hydroxy-D-proline + Oxygen <=> 1-Pyrroline-4-hydroxy-2-carboxylate + Hydrogen peroxide (R04221, EC 1.4.3.3). Catalysed by D-amino-acid oxidase: JQS43_10680.
* D-Ornithine => 5-Amino-2-oxopentanoic acid. D-Ornithine + H2O + Oxygen <=> 5-Amino-2-oxopentanoic acid + Ammonia + Hydrogen peroxide (R02457, EC 1.4.3.3). Catalysed by D-amino-acid oxidase: JQS43_10680.
* D-Arginine => 5-Guanidino-2-oxopentanoate. D-Arginine + H2O + Oxygen <=> 5-Guanidino-2-oxopentanoate + Ammonia + Hydrogen peroxide (R02923, EC 1.4.3.3). Catalysed by D-amino-acid oxidase: JQS43_10680.
* L-Alanine <=> D-Alanine (R00401, EC 5.1.1.1). Catalysed by alanine racemase: JQS43_04240.
* D-Alanine => D-Alanyl-D-alanine. ATP + 2 D-Alanine <=> ADP + Orthophosphate + D-Alanyl-D-alanine (R01150, EC 6.3.2.4). Catalysed by D-alanine-D-alanine ligase: JQS43_18645, JQS43_20680, JQS43_25835.
* L-Aspartate <=> D-Aspartate (R00491, EC 5.1.1.13). Catalysed by aspartate racemase: JQS43_02485.
* D-Glutamine => D-Glutamate. D-Glutamine + H2O <=> D-Glutamate + Ammonia (R01579, EC 3.5.1.2). Catalysed by glutaminase: JQS43_10420; phosphoribosylformylglycinamidine synthase subunit PurQ / glutaminase: purQ (JQS43_24960).
* D-Glutamate => UDP-N-acetylmuramoyl-L-alanyl-D-glutamate. ATP + UDP-N-acetylmuramoyl-L-alanine + D-Glutamate <=> ADP + Orthophosphate + UDP-N-acetylmuramoyl-L-alanyl-D-glutamate (R02783, EC 6.3.2.9). Catalysed by UDP-N-acetylmuramoylalanine--D-glutamate ligase: murD (JQS43_08710).
* N-Acetyl-D-glutamate <=> N-Acetyl-L-glutamate (R13097, EC 5.1.1.25). Catalysed by L-Ala-D/L-Glu epimerase / N-acetyl-D-glutamate racemase: JQS43_24640.
* L-Glutamate <=> D-Glutamate (R00260, EC 5.1.1.3). Catalysed by glutamate racemase: JQS43_19910.
* L-Proline <=> D-Proline (R01255, EC 5.1.1.4). Catalysed by proline racemase: JQS43_00400.
* D-Proline => 1-Pyrroline-2-carboxylate. D-Proline + Oxygen <=> 1-Pyrroline-2-carboxylate + Hydrogen peroxide (R02894, EC 1.4.3.3). Catalysed by D-amino-acid oxidase: JQS43_10680.
* LL-2,6-Diaminoheptanedioate <=> meso-2,6-Diaminoheptanedioate (R02735, EC 5.1.1.7). Catalysed by diaminopimelate epimerase: JQS43_17640.
* meso-2,6-Diaminoheptanedioate => L-Lysine. meso-2,6-Diaminoheptanedioate <=> L-Lysine + CO2 (R00451, EC 4.1.1.20). Catalysed by diaminopimelate decarboxylase: lysA (JQS43_05740), JQS43_06735.
* D-Lysine <=> (2R,5S)-2,5-Diaminohexanoate (R02852, EC 5.4.3.3). Catalysed by beta-lysine 5,6-aminomutase alpha subunit: JQS43_13155; beta-lysine 5,6-aminomutase beta subunit: JQS43_13150.
